Fanconi anemia pathway - Pestalotiopsis fici
KEGG pathway pfy03460
Organism: Pestalotiopsis fici (Eukaryotes > Fungi > Ascomycetes > Sordariomycetes)
Projected from a reference pathway through KEGG orthologs, so not all of it need apply to this organism.
Class: Genetic Information Processing > Replication and repair

Interactions and regulation (reference wiring, genes placed by orthology):
PFICI_01101 [TELO2] activates PFICI_02339 [ATR].
The complex of PFICI_01760 [BLM] + PFICI_14756 [NCE4] + PFICI_07339 [TOP3] binds PFICI_13385 [RFA1]/PFICI_04847 [RFA2]/PFICI_07439 [RPA3].
PFICI_02008 [FAN1] activates the complex of PFICI_04851 [MLH1] + PFICI_05644 [PMS2].

Genes:
PFICI_02339: hypothetical protein [K06640; EC 2.7.11.1]
PFICI_09522: hypothetical protein [K11511]
PFICI_01101: hypothetical protein [K11137]
PFICI_08984: hypothetical protein [K15361]
PFICI_00590: DNA repair protein rhp51 [K04482]
PFICI_02008: hypothetical protein [K15363; EC 3.1.21.-, 3.1.4.1]
PFICI_04851: hypothetical protein [K08734]
PFICI_05644: hypothetical protein [K10858]
PFICI_01848: hypothetical protein [K03515; EC 2.7.7.-]
PFICI_02894: hypothetical protein [K02350; EC 2.7.7.7]
PFICI_09731: hypothetical protein [K03509; EC 2.7.7.7]
PFICI_08716: hypothetical protein [K03510; EC 2.7.7.7]
PFICI_06832: hypothetical protein [K03511; EC 2.7.7.7]
PFICI_14756: hypothetical protein [K15364]
PFICI_07339: hypothetical protein [K03165; EC 5.6.2.1]
PFICI_01760: hypothetical protein [K10901; EC 5.6.2.4]
PFICI_13385: hypothetical protein [K07466]
PFICI_04847: hypothetical protein [K10739]
PFICI_07439: hypothetical protein [K10740]
PFICI_01386: hypothetical protein [K08991; EC 3.1.22.-]
PFICI_09183: hypothetical protein [K10882; EC 3.1.22.-]
PFICI_14132: hypothetical protein [K10848; EC 3.1.-.-]
PFICI_14350: hypothetical protein [K10849]
PFICI_11607: hypothetical protein [K15078; EC 3.6.1.-]
